RNA biosynthesis > DNA-dependent RNA polymerase (Pol) complexes > Pol IV catalytic components > subunit 2
Vaccinium macrocarpon, MapMan bin assignment (PLAZA 5.0)

Identifier: 15.1.4.2
Parent bin: RNA biosynthesis > DNA-dependent RNA polymerase (Pol) complexes > Pol IV catalytic components

Genes assigned to this bin (1):
- vmacro13779
